# D-Amino acid metabolism - Clostridium acetobutylicum EA 2018
KEGG pathway cay00470
Organism: Clostridium acetobutylicum EA 2018 (Prokaryotes > Bacteria > Clostridia > Clostridium)
Genes are placed on KEGG's reference pathway by orthology. The organism may not use every step.
Class: Metabolism > Metabolism of other amino acids

Reactions:
* D-Ornithine <=> 5-Amino-2-oxopentanoic acid. D-Ornithine + 2-Oxo acid <=> 5-Amino-2-oxopentanoic acid + D-Amino acid (R02459, EC 2.6.1.21). Catalysed by D-alanine transaminase: CEA_G0803.
* D-Arginine <=> 5-Guanidino-2-oxopentanoate. D-Arginine + 2-Oxo acid <=> 5-Guanidino-2-oxopentanoate + D-Amino acid (R02924, EC 2.6.1.21). Catalysed by D-alanine transaminase: CEA_G0803.
* L-Alanine <=> D-Alanine (R00401, EC 5.1.1.1). Catalysed by alanine racemase: alr (CEA_G0503), CEA_G3334.
* D-Alanine <=> Pyruvate. D-Alanine + 2-Oxoglutarate <=> Pyruvate + D-Glutamate (R01148, EC 2.6.1.21). Catalysed by D-alanine transaminase: CEA_G0803.
* D-Alanine => D-Alanyl-D-alanine. ATP + 2 D-Alanine <=> ADP + Orthophosphate + D-Alanyl-D-alanine (R01150, EC 6.3.2.4). Catalysed by D-alanine-D-alanine ligase: ddlA (CEA_G2902).
* D-Alanine <=> Pyruvate. D-Amino acid + Pyruvate <=> 2-Oxo acid + D-Alanine (R01344, EC 2.6.1.21). Catalysed by D-alanine transaminase: CEA_G0803.
* D-Glutamate => UDP-N-acetylmuramoyl-L-alanyl-D-glutamate. ATP + UDP-N-acetylmuramoyl-L-alanine + D-Glutamate <=> ADP + Orthophosphate + UDP-N-acetylmuramoyl-L-alanyl-D-glutamate (R02783, EC 6.3.2.9). Catalysed by UDP-N-acetylmuramoylalanine--D-glutamate ligase: murD (CEA_G3199).
* N-Acetyl-D-glutamate <=> N-Acetyl-L-glutamate (R13097, EC 5.1.1.25). Catalysed by L-Ala-D/L-Glu epimerase / N-acetyl-D-glutamate racemase: CEA_G0197.
* L-Glutamate <=> D-Glutamate (R00260, EC 5.1.1.3). Catalysed by glutamate racemase: CEA_G3253.
* D-Phenylalanine <=> Phenylpyruvate. D-Phenylalanine + 2-Oxoglutarate <=> Phenylpyruvate + D-Glutamate (R01582, EC 2.6.1.21). Catalysed by D-alanine transaminase: CEA_G0803.
* LL-2,6-Diaminoheptanedioate <=> meso-2,6-Diaminoheptanedioate (R02735, EC 5.1.1.7). Catalysed by diaminopimelate epimerase: dapF (CEA_G2633).
* meso-2,6-Diaminoheptanedioate => L-Lysine. meso-2,6-Diaminoheptanedioate <=> L-Lysine + CO2 (R00451, EC 4.1.1.20). Catalysed by diaminopimelate decarboxylase: lisA (CEA_G0621).
* D-Lysine => 6-Amino-2-oxohexanoate. D-Lysine + 2-Oxo acid <=> 6-Amino-2-oxohexanoate + D-Amino acid (R02851, EC 2.6.1.21). Catalysed by D-alanine transaminase: CEA_G0803.
